DNA replication in Streptococcus acidominimus

Class: Genetic information processing. Proteins placed by automatic annotation (unreviewed entries).

Member: ribonucleoside-diphosphate reductase (EC 1.17.4.1). Genes: BU200_08655 (A0A1Q8EBM0), BU200_08660 (A0A1Q8EBM5)
  a 2'-deoxyribonucleoside 5'-diphosphate + [thioredoxin]-disulfide + H2O = a ribonucleoside 5'-diphosphate + [thioredoxin]-dithiol [RHEA:23252]
